Valine, leucine and isoleucine degradation - Aquitalea magnusonii
KEGG pathway amah00280
Organism: Aquitalea magnusonii (Prokaryotes > Bacteria > Betaproteobacteria > Aquitalea)
The steps and any description are KEGG's general ones. This genome's genes are matched to them by orthology.
Class: Metabolism > Amino acid metabolism

Leucine degradation, leucine => acetoacetate + acetyl-CoA (module M00036, partly present):
1) L-Leucine <=> 4-Methyl-2-oxopentanoate. L-Leucine + 2-Oxoglutarate <=> 4-Methyl-2-oxopentanoate + L-Glutamate (R01090, EC 2.6.1.42). Catalysed by branched-chain amino acid aminotransferase: DLM_2281.
2) 4-Methyl-2-oxopentanoate + Enzyme N6-(lipoyl)lysine => [Dihydrolipoyllysine-residue (2-methylpropanoyl)transferase] S-(3-methylbutanoyl)dihydrolipoyllysine. Reaction R07601 then R07602. No gene is listed for this step.
3) [Dihydrolipoyllysine-residue (2-methylpropanoyl)transferase] S-(3-methylbutanoyl)dihydrolipoyllysine => 3-Methylbutanoyl-CoA + Enzyme N6-(dihydrolipoyl)lysine. Reaction R04097. No gene is listed for this step.
4) Enzyme N6-(dihydrolipoyl)lysine => Enzyme N6-(lipoyl)lysine. Enzyme N6-(dihydrolipoyl)lysine + NAD+ <=> Enzyme N6-(lipoyl)lysine + NADH + H+ (R07618, EC 1.8.1.4). Catalysed by dihydrolipoyl dehydrogenase: DLM_3771, DLM_0358.
5) From the product of step 3: 3-Methylbutanoyl-CoA => 3-Methylcrotonyl-CoA. 3-Methylbutanoyl-CoA + FAD <=> 3-Methylcrotonyl-CoA + FADH2 (R04095, EC 1.3.8.4, 1.3.8.7). Catalysed by acyl-CoA dehydrogenase: DLM_0913; isovaleryl-CoA dehydrogenase: DLM_0700.
6) 3-Methylcrotonyl-CoA => 3-Methylglutaconyl-CoA. ATP + 3-Methylcrotonyl-CoA + HCO3- <=> ADP + Orthophosphate + 3-Methylglutaconyl-CoA (R04138, EC 6.4.1.4). Catalysed by 3-methylcrotonyl-CoA carboxylase alpha subunit: DLM_0697; 3-methylcrotonyl-CoA carboxylase beta subunit: DLM_0699.
7) 3-Methylglutaconyl-CoA <=> (S)-3-Hydroxy-3-methylglutaryl-CoA. (S)-3-Hydroxy-3-methylglutaryl-CoA <=> 3-Methylglutaconyl-CoA + H2O (R02085, EC 4.2.1.18). Catalysed by methylglutaconyl-CoA hydratase: DLM_2435, DLM_0698.
8) (S)-3-Hydroxy-3-methylglutaryl-CoA => Acetoacetate. (S)-3-Hydroxy-3-methylglutaryl-CoA <=> Acetyl-CoA + Acetoacetate (R01360, EC 4.1.3.4). Catalysed by hydroxymethylglutaryl-CoA lyase: DLM_0696.

Further reactions:
(S)-2-Methylbutanoyl-CoA => 2-Methylbut-2-enoyl-CoA. (S)-2-Methylbutanoyl-CoA + Acceptor <=> 2-Methylbut-2-enoyl-CoA + Reduced acceptor (R03172, EC 1.3.8.7). Catalysed by acyl-CoA dehydrogenase: DLM_0913.
2-Methylbut-2-enoyl-CoA => (2S,3S)-3-Hydroxy-2-methylbutanoyl-CoA. (2S,3S)-3-Hydroxy-2-methylbutanoyl-CoA <=> 2-Methylbut-2-enoyl-CoA + H2O (R04204, EC 4.2.1.17). Catalysed by enoyl-CoA hydratase: DLM_3564, DLM_3134.
2-Methylacetoacetyl-CoA => Propanoyl-CoA + Acetyl-CoA. Propanoyl-CoA + Acetyl-CoA <=> CoA + 2-Methylacetoacetyl-CoA (R00927, EC 2.3.1.16). Catalysed by acetyl-CoA acyltransferase: DLM_1064.
Acetyl-CoA <=> Acetoacetyl-CoA. 2 Acetyl-CoA <=> CoA + Acetoacetyl-CoA (R00238, EC 2.3.1.16, 2.3.1.9). Catalysed by acetyl-CoA C-acetyltransferase: DLM_2474, DLM_1019, DLM_1214, DLM_2546, DLM_0521; acetyl-CoA acyltransferase: DLM_1064.
2-Methylpropanoyl-CoA => 2-Methylprop-2-enoyl-CoA. 2-Methylpropanoyl-CoA + Acceptor <=> 2-Methylprop-2-enoyl-CoA + Reduced acceptor (R02661, EC 1.3.8.7). Catalysed by acyl-CoA dehydrogenase: DLM_0913.
2-Methylprop-2-enoyl-CoA => (S)-3-Hydroxyisobutyryl-CoA. 2-Methylprop-2-enoyl-CoA + H2O <=> (S)-3-Hydroxyisobutyryl-CoA (R04224, EC 4.2.1.17). Catalysed by enoyl-CoA hydratase: DLM_3564, DLM_3134.
(S)-3-Hydroxyisobutyrate <=> (S)-Methylmalonate semialdehyde. (S)-3-Hydroxyisobutyrate + NAD+ <=> (S)-Methylmalonate semialdehyde + NADH + H+ (R05066, EC 1.1.1.31). Catalysed by 3-hydroxyisobutyrate dehydrogenase: DLM_2553.
3-Methylcrotonyl-CoA <=> 3-Hydroxyisovaleryl-CoA. 3-Hydroxyisovaleryl-CoA <=> 3-Methylcrotonyl-CoA + H2O (R04137, EC 4.2.1.17). Catalysed by enoyl-CoA hydratase: DLM_3564, DLM_3134.
Acetoacetate <=> Acetoacetyl-CoA. Succinyl-CoA + Acetoacetate <=> Succinate + Acetoacetyl-CoA (R00410, EC 2.8.3.5). Catalysed by 3-oxoacid CoA-transferase subunit A: DLM_0177; 3-oxoacid CoA-transferase subunit B: DLM_0176.
Acetoacetate => Acetoacetyl-CoA. ATP + Acetoacetate + CoA <=> AMP + Diphosphate + Acetoacetyl-CoA (R01357, EC 6.2.1.16). Catalysed by acetoacetyl-CoA synthetase: DLM_0695.
L-Valine <=> 3-Methyl-2-oxobutanoic acid. L-Valine + 2-Oxoglutarate <=> 3-Methyl-2-oxobutanoic acid + L-Glutamate (R01214, EC 2.6.1.42). Catalysed by branched-chain amino acid aminotransferase: DLM_2281.
2-Methyl-3-oxopropanoate => Propanoyl-CoA. 2-Methyl-3-oxopropanoate + CoA + NAD+ <=> Propanoyl-CoA + CO2 + NADH + H+ (R00922, EC 1.2.1.27). Catalysed by malonate-semialdehyde dehydrogenase (acetylating) / methylmalonate-semialdehyde dehydrogenase: DLM_0563, DLM_2549, DLM_2360.
L-Isoleucine <=> (S)-3-Methyl-2-oxopentanoic acid. L-Isoleucine + 2-Oxoglutarate <=> (S)-3-Methyl-2-oxopentanoic acid + L-Glutamate (R02199, EC 2.6.1.42). Catalysed by branched-chain amino acid aminotransferase: DLM_2281.
L-3-Aminoisobutanoate <=> (S)-Methylmalonate semialdehyde. L-Alanine + (S)-Methylmalonate semialdehyde <=> Pyruvate + L-3-Aminoisobutanoate (R04187, EC 2.6.1.18). Catalysed by beta-alanine--pyruvate transaminase: DLM_2359.
